Organism: Collimonas fungivorans Ter331. Proteins placed by automatic annotation (unreviewed entries).

Sub-pathway: S-adenosyl-L-methionine from L-methionine
Step 1 of 1: methionine adenosyltransferase (EC 2.5.1.6). Genes: metK (CFU_4030, G0AE03)
  L-methionine + ATP + H2O = S-adenosyl-L-methionine + phosphate + diphosphate [RHEA:21080]

Pathway: S-adenosyl-L-methionine biosynthesis (amino-acid biosynthesis) in Collimonas fungivorans Ter331.
